Organism: Metarhizium rileyi. Proteins placed by automatic annotation (unreviewed entries).

Sub-pathway: alpha-D-mannose 1-phosphate from D-fructose 6-phosphate
Step 1 of 2: mannose-6-phosphate isomerase (EC 5.3.1.8). Genes: NOR_03524 (A0A162LU75), NOR_08360 (A0A166WD51)
  D-mannose 6-phosphate = D-fructose 6-phosphate [RHEA:12356]
Step 2 of 2: phosphomannomutase (EC 5.4.2.8). Genes: NOR_04597 (A0A162LR68)
  alpha-D-mannose 1-phosphate = D-mannose 6-phosphate [RHEA:11140]

Sub-pathway: GDP-alpha-D-mannose from alpha-D-mannose 1-phosphate (GTP route)
Step 1 of 1: mannose-1-phosphate guanylyltransferase (EC 2.7.7.13). Genes: NOR_00364 (A0A167KI89)
  alpha-D-mannose 1-phosphate + GTP + H(+) = GDP-alpha-D-mannose + diphosphate [RHEA:15229]

Pathway: GDP-alpha-D-mannose biosynthesis (nucleotide-sugar biosynthesis) in Metarhizium rileyi.
